Galactose metabolism in Anoxybacillus flavithermus

Class: Carbohydrate metabolism. Proteins placed by automatic annotation (unreviewed entries).

Member: galactokinase (EC 2.7.1.6). Genes: galK (TAF16_0310, A0A178TLD0)
  alpha-D-galactose + ATP = alpha-D-galactose 1-phosphate + ADP + H(+) [RHEA:13553]
Member: UDP-glucose--hexose-1-phosphate uridylyltransferase (EC 2.7.7.12). Genes: galT (TAF16_0308, A0A178TN24)
  alpha-D-galactose 1-phosphate + UDP-alpha-D-glucose = alpha-D-glucose 1-phosphate + UDP-alpha-D-galactose [RHEA:13989]
Member: UDP-glucose 4-epimerase (EC 5.1.3.2). Genes: TAF16_1986 (A0A178TAA4), TAF16_0309 (A0A178TLK9)
  UDP-alpha-D-glucose = UDP-alpha-D-galactose [RHEA:22168]
